One subsystem of Minicystis-rosea (paromita98/RECONSTRUCTION-OF-GENOME-SCALE-METABOLIC-MODEL), a genome-scale metabolic model of Minicystis rosea: 7 reactions and 1 gene.

1. L-Threonine:NAD+ oxidoreductase, EC 1.1.1.103
   NAD + L-Threonine → H+ + NADH + L-2-Amino-acetoacetate  (cytosol)

2. Tyramine:oxygen oxidoreductase(deaminating)(flavin-containing), EC 1.4.3.4, 1.4.3.9
   H2O + O2 + Tyramine → H2O2 + NH3 + 4-Hydroxyphenylacetaldehyde  (cytosol)
   Genes: NZ_CP016211_1_7279936_7278818

3. Aminoacetone:oxygen oxidoreductase(deaminating)(flavin-containing), EC 1.4.3.4, 1.4.3.9
   H2O + O2 + Aminoacetone → H2O2 + NH3 + 2-Oxopropanal  (cytosol)
   Genes: NZ_CP016211_1_7279936_7278818

4. Phenethylamine:oxygen oxidoreductase (deaminating), EC 1.4.3.4, 1.4.3.9
   H2O + O2 + Phenethylamine → H2O2 + NH3 + alpha-Tolualdehyde  (cytosol)
   Genes: NZ_CP016211_1_7279936_7278818

5. primary-amine oxidase, EC 1.4.3.22
   H2O + O2 + 1,3-Propanediamine → H2O2 + NH3 + 3-Aminopropanal  (cytosol)

6. 4-(2-Aminoethyl)-1,2-benzenediol:oxygen oxidoreductase(deaminating)(flavin-containing), EC 1.4.3.4, 1.4.3.9
   H2O + O2 + Dopamine → H2O2 + NH3 + Protocatechuatealdehyde  (cytosol)
   Genes: NZ_CP016211_1_7279936_7278818

7. rxn03639, EC 1.4.3.22
   H2O + O2 + N-Methylputrescine → H2O2 + NH3 + 4-Methylaminobutanal  (cytosol)

Subsystem: L-threonine degradation III (to methylglyoxal)